A KEGG organism pathway
Organism: Methylobacterium terrae (Prokaryotes > Bacteria > Alphaproteobacteria > Methylobacterium)
The steps and any description are KEGG's general ones. This genome's genes are matched to them by orthology.

Reaction sequence 1:
Step 1: Palmitoyl-CoA => trans-Hexadec-2-enoyl-CoA. Palmitoyl-CoA + FAD <=> trans-Hexadec-2-enoyl-CoA + FADH2 (R01279, EC 1.3.8.7). Catalysed by acyl-CoA dehydrogenase: DK419_08340, DK419_09175, DK419_22165, DK419_23915.
Step 2: trans-Hexadec-2-enoyl-CoA <=> (S)-3-Hydroxyhexadecanoyl-CoA. (S)-3-Hydroxyhexadecanoyl-CoA <=> trans-Hexadec-2-enoyl-CoA + H2O (R04738, EC 4.2.1.17). Catalysed by enoyl-CoA hydratase: DK419_00265.
Step 3: (S)-3-Hydroxyhexadecanoyl-CoA <=> 3-Oxopalmitoyl-CoA. (S)-3-Hydroxyhexadecanoyl-CoA + NAD+ <=> 3-Oxopalmitoyl-CoA + NADH + H+ (R04737, EC 1.1.1.35). Catalysed by 3-hydroxyacyl-CoA dehydrogenase: DK419_06445.
Step 4: 3-Oxopalmitoyl-CoA <=> Tetradecanoyl-CoA + Acetyl-CoA. Tetradecanoyl-CoA + Acetyl-CoA <=> CoA + 3-Oxopalmitoyl-CoA (R03991, EC 2.3.1.16). Catalysed by acetyl-CoA acyltransferase: DK419_06450.
Step 5: Tetradecanoyl-CoA => trans-Tetradec-2-enoyl-CoA. Tetradecanoyl-CoA + FAD <=> trans-Tetradec-2-enoyl-CoA + FADH2 (R03990, EC 1.3.8.7). Catalysed by acyl-CoA dehydrogenase: DK419_08340, DK419_09175, DK419_22165, DK419_23915.
Step 6: trans-Tetradec-2-enoyl-CoA <=> (S)-3-Hydroxytetradecanoyl-CoA. (S)-3-Hydroxytetradecanoyl-CoA <=> trans-Tetradec-2-enoyl-CoA + H2O (R04740, EC 4.2.1.17). Catalysed by enoyl-CoA hydratase: DK419_00265.
Step 7: (S)-3-Hydroxytetradecanoyl-CoA <=> 3-Oxotetradecanoyl-CoA. (S)-3-Hydroxytetradecanoyl-CoA + NAD+ <=> 3-Oxotetradecanoyl-CoA + NADH (R04739, EC 1.1.1.35). Catalysed by 3-hydroxyacyl-CoA dehydrogenase: DK419_06445.
Step 8: 3-Oxotetradecanoyl-CoA <=> Lauroyl-CoA + Acetyl-CoA. Lauroyl-CoA + Acetyl-CoA <=> CoA + 3-Oxotetradecanoyl-CoA (R03858, EC 2.3.1.16). Catalysed by acetyl-CoA acyltransferase: DK419_06450.
Step 9: Lauroyl-CoA => 2-trans-Dodecenoyl-CoA. Lauroyl-CoA + FAD <=> 2-trans-Dodecenoyl-CoA + FADH2 (R03857, EC 1.3.8.7). Catalysed by acyl-CoA dehydrogenase: DK419_08340, DK419_09175, DK419_22165, DK419_23915.
Step 10: 2-trans-Dodecenoyl-CoA <=> (S)-3-Hydroxydodecanoyl-CoA. (S)-3-Hydroxydodecanoyl-CoA <=> 2-trans-Dodecenoyl-CoA + H2O (R04170, EC 4.2.1.17). Catalysed by enoyl-CoA hydratase: DK419_00265.
Step 11: (S)-3-Hydroxydodecanoyl-CoA <=> 3-Oxododecanoyl-CoA. (S)-3-Hydroxydodecanoyl-CoA + NAD+ <=> 3-Oxododecanoyl-CoA + NADH + H+ (R04741, EC 1.1.1.35). Catalysed by 3-hydroxyacyl-CoA dehydrogenase: DK419_06445.
Step 12: 3-Oxododecanoyl-CoA <=> Decanoyl-CoA + Acetyl-CoA. Decanoyl-CoA + Acetyl-CoA <=> CoA + 3-Oxododecanoyl-CoA (R04742, EC 2.3.1.16). Catalysed by acetyl-CoA acyltransferase: DK419_06450.
Step 13: Decanoyl-CoA => trans-Dec-2-enoyl-CoA. Decanoyl-CoA + FAD <=> trans-Dec-2-enoyl-CoA + FADH2 (R04754, EC 1.3.8.7). Catalysed by acyl-CoA dehydrogenase: DK419_08340, DK419_09175, DK419_22165, DK419_23915.
Step 14: trans-Dec-2-enoyl-CoA <=> (S)-Hydroxydecanoyl-CoA. (S)-Hydroxydecanoyl-CoA <=> trans-Dec-2-enoyl-CoA + H2O (R04744, EC 4.2.1.17). Catalysed by enoyl-CoA hydratase: DK419_00265.
Step 15: (S)-Hydroxydecanoyl-CoA <=> 3-Oxodecanoyl-CoA. (S)-Hydroxydecanoyl-CoA + NAD+ <=> 3-Oxodecanoyl-CoA + NADH + H+ (R04743, EC 1.1.1.35). Catalysed by 3-hydroxyacyl-CoA dehydrogenase: DK419_06445.
Step 16: 3-Oxodecanoyl-CoA <=> Octanoyl-CoA + Acetyl-CoA. Octanoyl-CoA + Acetyl-CoA <=> CoA + 3-Oxodecanoyl-CoA (R03778, EC 2.3.1.16). Catalysed by acetyl-CoA acyltransferase: DK419_06450.
Step 17: Octanoyl-CoA => trans-Oct-2-enoyl-CoA. Octanoyl-CoA + FAD <=> trans-Oct-2-enoyl-CoA + FADH2 (R03777, EC 1.3.8.7). Catalysed by acyl-CoA dehydrogenase: DK419_08340, DK419_09175, DK419_22165, DK419_23915.
Step 18: trans-Oct-2-enoyl-CoA <=> (S)-3-Hydroxyoctanoyl-CoA. (S)-3-Hydroxyoctanoyl-CoA <=> trans-Oct-2-enoyl-CoA + H2O (R04746, EC 4.2.1.17). Catalysed by enoyl-CoA hydratase: DK419_00265.
Step 19: (S)-3-Hydroxyoctanoyl-CoA <=> 3-Oxooctanoyl-CoA. (S)-3-Hydroxyoctanoyl-CoA + NAD+ <=> 3-Oxooctanoyl-CoA + NADH + H+ (R04745, EC 1.1.1.35). Catalysed by 3-hydroxyacyl-CoA dehydrogenase: DK419_06445.
Step 20: 3-Oxooctanoyl-CoA <=> Hexanoyl-CoA + Acetyl-CoA. Hexanoyl-CoA + Acetyl-CoA <=> CoA + 3-Oxooctanoyl-CoA (R04747, EC 2.3.1.16). Catalysed by acetyl-CoA acyltransferase: DK419_06450.
Step 21: Hexanoyl-CoA => trans-Hex-2-enoyl-CoA. Hexanoyl-CoA + FAD <=> trans-Hex-2-enoyl-CoA + FADH2 (R04751, EC 1.3.8.1, 1.3.8.7). Catalysed by butyryl-CoA dehydrogenase: DK419_06060; acyl-CoA dehydrogenase: DK419_08340, DK419_09175, DK419_22165, DK419_23915.
Step 22: trans-Hex-2-enoyl-CoA <=> (S)-Hydroxyhexanoyl-CoA. (S)-Hydroxyhexanoyl-CoA <=> trans-Hex-2-enoyl-CoA + H2O (R04749, EC 4.2.1.17). Catalysed by enoyl-CoA hydratase: DK419_00265.
Step 23: (S)-Hydroxyhexanoyl-CoA <=> 3-Oxohexanoyl-CoA. (S)-Hydroxyhexanoyl-CoA + NAD+ <=> 3-Oxohexanoyl-CoA + NADH + H+ (R04748, EC 1.1.1.35). Catalysed by 3-hydroxyacyl-CoA dehydrogenase: DK419_06445.
Step 24: 3-Oxohexanoyl-CoA <=> Butanoyl-CoA + Acetyl-CoA. Acetyl-CoA + Butanoyl-CoA <=> CoA + 3-Oxohexanoyl-CoA (R01177, EC 2.3.1.16, 2.3.1.9). Catalysed by acetyl-CoA C-acetyltransferase: DK419_06780, DK419_08990, DK419_09005, DK419_11775, DK419_21525, DK419_06450.
Step 25: Butanoyl-CoA => Crotonoyl-CoA. Butanoyl-CoA + FAD <=> FADH2 + Crotonoyl-CoA (R01175, EC 1.3.8.1, 1.3.8.7). Catalysed by butyryl-CoA dehydrogenase: DK419_06060; acyl-CoA dehydrogenase: DK419_08340, DK419_09175, DK419_22165, DK419_23915.
Step 26: Crotonoyl-CoA <=> (S)-3-Hydroxybutanoyl-CoA. (S)-3-Hydroxybutanoyl-CoA <=> Crotonoyl-CoA + H2O (R03026, EC 4.2.1.17). Catalysed by enoyl-CoA hydratase: DK419_00265.
Step 27: (S)-3-Hydroxybutanoyl-CoA <=> Acetoacetyl-CoA. (S)-3-Hydroxybutanoyl-CoA + NAD+ <=> Acetoacetyl-CoA + NADH + H+ (R01975, EC 1.1.1.35). Catalysed by 3-hydroxyacyl-CoA dehydrogenase: DK419_06445.
Step 28: Acetoacetyl-CoA <=> Acetyl-CoA. 2 Acetyl-CoA <=> CoA + Acetoacetyl-CoA (R00238, EC 2.3.1.16, 2.3.1.9). Catalysed by acetyl-CoA C-acetyltransferase: DK419_06780, DK419_08990, DK419_09005, DK419_11775, DK419_21525, DK419_06450.

Further reactions:
* Hexadecanoic acid <=> Palmitoyl-CoA. ATP + Hexadecanoic acid + CoA <=> AMP + Palmitoyl-CoA + Diphosphate (R01280, EC 6.2.1.3). Catalysed by long-chain-fatty-acid---CoA ligase: DK419_19695, DK419_23025.
* Acyl-carrier protein + Long-chain fatty acid <=> Long-chain acyl-[acyl-carrier protein]. ATP + Long-chain fatty acid + Acyl-carrier protein <=> AMP + Diphosphate + Long-chain acyl-[acyl-carrier protein] (R01406, EC 6.2.1.20). Catalysed by acyl-[acyl-carrier-protein]-phospholipid O-acyltransferase / long-chain-fatty-acid--[acyl-carrier-protein] ligase: DK419_20705.
* Glutaryl-CoA => Crotonoyl-CoA. Glutaryl-CoA + FAD <=> FADH2 + Crotonoyl-CoA + CO2 (R02487, EC 1.3.8.6). Catalysed by glutaryl-CoA dehydrogenase: DK419_08325.
* Aldehyde <=> Fatty acid. Aldehyde + NAD+ + H2O <=> Fatty acid + NADH + H+ (R00631, EC 1.2.1.3). Catalysed by aldehyde dehydrogenase (NAD+): DK419_03720, DK419_03795, DK419_23765.
* Oxidized rubredoxin => Reduced rubredoxin. 2 Reduced rubredoxin + NAD+ + H+ <=> 2 Oxidized rubredoxin + NADH (R02000, EC 1.18.1.3). Catalysed by 3-phenylpropionate/trans-cinnamate dioxygenase ferredoxin reductase component: DK419_24475.

This pathway is Fatty acid degradation - Methylobacterium terrae.
KEGG pathway mtea00071
Class: Metabolism > Lipid metabolism

Modules complete in this genome:
* beta-Oxidation, acyl-CoA synthesis (M00086)
* beta-Oxidation (M00087)
